Organism: Brevibacterium jeotgali. Proteins placed by automatic annotation (unreviewed entries).

Sub-pathway: IMP from hypoxanthine
Step 1 of 1: hypoxanthine phosphoribosyltransferase (EC 2.4.2.8). Genes: BJEO58_00145 (A0A2H1L1H6)
  GMP + diphosphate = guanine + 5-phospho-alpha-D-ribose 1-diphosphate [RHEA:25424]
  IMP + diphosphate = hypoxanthine + 5-phospho-alpha-D-ribose 1-diphosphate [RHEA:17973]

Pathway: IMP biosynthesis via salvage pathway (purine metabolism) in Brevibacterium jeotgali.
